Organism: Utricularia gibba
Source: PlantRegMap
Method: promoter motif matches that lie in conserved elements or pass the FunTFBS conservation filter

Targets with a functional binding site (FunTFBS) (8):
Scf00063.g6377, Scf00252.g13830, Scf00001.g291, Scf00009.g1529, Scf00199.g12300, Scf01028.g23348, Scf00576.g19675, Scf00247.g13713

Targets with a motif in a conserved element (41):
Scf00095.g8187, Scf00812.g21954, Scf00031.g3880, Scf00042.g4860, Scf00213.g12773, Scf00024.g3234, Scf01131.g23856, Scf00508.g18774, Scf00146.g10489, Scf00522.g18991, Scf00448.g17849, Scf00066.g6566, Scf00051.g5555, Scf00019.g2681, Scf01301.g24443, Scf00001.g29, Scf00528.g19044, Scf00024.g3179, Scf00076.g7088, Scf00848.g22236, Scf00122.g9550, Scf01155.g23978, Scf00108.g8840, Scf00417.g17319, Scf00815.g21982,
Scf01057.g23495, Scf00029.g3653, Scf00088.g7793, Scf00812.g21955, Scf00238.g13515, Scf00143.g10394, Scf00012.g1826, Scf00042.g4861, Scf00554.g19389, Scf00128.g9817, Scf00301.g15037, Scf00036.g4300, Scf00471.g18216, Scf00290.g14762, Scf00116.g9247, Scf00096.g8265

Regulon: Scf00573.g19638 targets
